L-proline biosynthesis in Thioflexithrix psekupsensis

Class: Amino-acid biosynthesis. Proteins placed by automatic annotation (unreviewed entries).

Sub-pathway: L-glutamate 5-semialdehyde from L-glutamate
Step 1 of 2: glutamate 5-kinase (EC 2.7.2.11). Genes: proB (TPSD3_03405, A0A251XAX7)
  L-glutamate + ATP = L-glutamyl 5-phosphate + ADP [RHEA:14877]
Step 2 of 2: glutamate-5-semialdehyde dehydrogenase (EC 1.2.1.41). Genes: proA (TPSD3_02670, A0A251XAX1)
  L-glutamate 5-semialdehyde + phosphate + NADP(+) = L-glutamyl 5-phosphate + NADPH + H(+) [RHEA:19541]

Sub-pathway: L-proline from L-glutamate 5-semialdehyde
Step 1 of 1: pyrroline-5-carboxylate reductase (EC 1.5.1.2). Genes: proC (TPSD3_12085, A0A251X5U7)
  L-proline + NADP(+) = (S)-1-pyrroline-5-carboxylate + NADPH + 2 H(+) [RHEA:14109]
  L-proline + NAD(+) = (S)-1-pyrroline-5-carboxylate + NADH + 2 H(+) [RHEA:14105]
